Pathway: Cadherin signaling - Hipposideros armiger (great roundleaf bat)
KEGG pathway hai04519
Organism: Hipposideros armiger (great roundleaf bat) (Eukaryotes > Animals > Mammals > Chiroptera)
Derived from the reference map by orthology, which does not show that the pathway is active here.

## Interactions and regulation (reference wiring, genes placed by orthology)
* Key: -> activation, -| inhibition, => induced expression, =| repressed expression, --- binding, -+- dissociation, ..> indirect effect, -/- lost interaction, ... state change.
* the complex of WASF1 + ABI2 + BRK1 + NCKAP1L/NCKAP1 + CYFIP1/CYFIP2 -> ARPC5 group (ARPC5, ARPC5L, ARPC4, ARPC3, ARPC1A, ARPC1B, ACTR3, ACTR3B, ACTR2, ARPC2, 109376358 [ARPC5], 109382193 [ACTR3])
* ARPC5 group -> ACTB/ACTG1
* WNT16 group (WNT16, WNT4, WNT1, WNT2, WNT2B, WNT3A, WNT3, WNT5B, WNT5A, WNT6, WNT7B, WNT7A, WNT8B, WNT8A, WNT10A, WNT10B, WNT11, WNT9B, WNT9A) -> the complex of LRP6/LRP5 + FZD9 group (FZD9, FZD10, FZD2, FZD5, FZD3, FZD7, FZD1, FZD4, FZD6)
* the complex of LRP6/LRP5 + FZD9 group -> DVL3/DVL1/DVL2
* DVL3/DVL1/DVL2 -| the complex of GSK3B + AXIN1/AXIN2 + APC2/APC
* CDH2 group (CDH2, CDH3, CDH4, CDH5, CDH7, CDH8, CDH10, CDH11, CDH13, CDH15, CDH16, CDH17, CDH20, CDH19, CDH26, CDH23, CDH22, CDH1) -+- CTNND1/CTNND2; CTNNB1
* CTNND1/CTNND2 -> VAV1 group (VAV1, VAV2, 109374297 [VAV], 109375381 [VAV])
* CTNND1/CTNND2 -| RHOA
* VAV1 group -> CDC42; RAC1/RAC2/RAC3
* RHOA -> ROCK1/ROCK2
* ROCK1/ROCK2 -> CHUK/IKBKB/IKBKG (indirect effect)
* CHUK/IKBKB/IKBKG phosphorylates NFKBIA
* NFKBIA -+- the complex of NFKB1 + RELA
* CTNNB1 -> CTNNB1 (indirect effect)
* CTNNB1 -+- CTNNA1/109373414 [CTNNA]
* CTNNB1 -> the complex of LEF1 group (LEF1, TCF7, TCF7L2, TCF7L1) + CREBBP/EP300
* CTNNA1/109373414 [CTNNA] -| CHUK/IKBKB/IKBKG
* GSK3B -| CTNNB1 (phosphorylation)
* the complex of 109392664 [PCDHB]/109393534 [PCDHB] + 109393460 [PCDHGC]/109392592 [PCDHGB] -| PTK2B; PTK2
* PTK2B -| RAC1/RAC2/RAC3
* PTK2B -| GSK3B (phosphorylation)
* RAC1/RAC2/RAC3 -> WASF1
* 109393460 [PCDHGC] -> AXIN1/AXIN2 (indirect effect)
* AXIN1/AXIN2 -> the complex of GSK3B + APC2/APC + CSNK1A1
* 109393460 [PCDHGC]/109392592 [PCDHGB] -| CTNNB1
* PPP1R1B -| PPP1CA/PPP1CB/PPP1CC
* CDH2 group --- CTNNB1; JUP; CTNND1/CTNND2
* CDH2 group -> EGFR/ERBB2; FGFR1; MET; FLT4/KDR; IGF1R; PDGFRA/PDGFRB
* CTNND1/CTNND2 -> ARHGAP35
* ARHGAP35 -| RHOA
* JUP --- CTNNA1/109373414 [CTNNA]
* CTNNA1/109373414 [CTNNA] --- LIMD1/WTIP/AJUBA; ACTB/ACTG1; FMN1 group (FMN1, AFDN, LIMA1, TJP1, VCL, ACTN1, ACTN4)
* CTNNA1/109373414 [CTNNA] -> the complex of WWC1 + NF2
* LIMD1/WTIP/AJUBA -> the complex of TEAD1 group (TEAD1, TEAD2, TEAD3, TEAD4) + YAP1/WWTR1 (indirect effect)
* LIMD1/WTIP/AJUBA -| the complex of LATS1/LATS2 + MOB1A/MOB1B
* the complex of LATS1/LATS2 + MOB1A/MOB1B -| the complex of TEAD1 group + YAP1/WWTR1 (phosphorylation)
* FMN1 group --- ACTB/ACTG1
* CTNNB1 --- CTNNA1/109373414 [CTNNA]
* WWC1 -> the complex of LATS1/LATS2 + MOB1A/MOB1B
* NF2 -> the complex of SAV1 + STK3
* the complex of SAV1 + STK3 -> LATS1/LATS2 (phosphorylation)
* PCDH7 group (PCDH7, PCDH20, PCDH9, PCDH1, 109392288 [PCDHD1]) -| PPP1CA/PPP1CB/PPP1CC; CTNNB1
* PCDH19 group (PCDH19, PCDH18, PCDH10, PCDH8, PCDH17, PCDH12) -> the complex of GSK3B + APC2/APC + CSNK1A1 (indirect effect)
* PCDH19 group -> TAOK2/TAOK3/TAOK1
* PCDH19 group --- CDH2/CDH11
* TAOK2/TAOK3/TAOK1 -> MAP2K3 (phosphorylation)
* MAP2K3 -> MAPK14 group (MAPK14, MAPK13, MAPK12, MAPK11) (phosphorylation)
* MAPK14 group -> the complex of CDH2 + PCDH19 group + TAOK2/TAOK3/TAOK1
* EGFR/ERBB2 -> RRAS2 group (RRAS2, MRAS, HRAS, KRAS, NRAS, RRAS, 109385150 [HRAS]) (indirect effect)
* RRAS2 group -> RAF1
* RAF1 -> MAP2K1/MAP2K2 (phosphorylation)
* MAP2K1/MAP2K2 -> MAPK3/MAPK1 (phosphorylation)
* PCDH19 group --- CDH2; the complex of WASF1 + ABI2 + BRK1 + NCKAP1L/NCKAP1 + CYFIP1/CYFIP2
* the complex of WASF1 + ABI2 + BRK1 + NCKAP1L/NCKAP1 + CYFIP1/CYFIP2 -> ARPC5 group
* ACTB/ACTG1 -> CDH2; GABRR3 group (GABRR3, GABRR1, GABRA5, GABRA6, GABRA3, GABRA2, GABRA4, GABRB2, GABRB1, GABRB3, GABRD, GABRE, GABRG3, GABRG2, GABRG1, GABRP, GABRQ, 109389451 [GABRR], 109375475 [GABRA], 109377229 [GABRP]) (indirect effect)
* PCDH19 group --- GABRR3 group
* DSG1 --- ERBIN
* ERBIN -| SHOC2
* SHOC2 -> RRAS2 group
* DSG3 --- PKP1
* PKP1 -| the complex of YWHAB group (YWHAB, YWHAZ, YWHAQ, YWHAE, YWHAH, YWHAG) + YAP1/WWTR1
* PKP2 -> YAP1/WWTR1 (indirect effect)
* PCDH15 --- CDH23
* CDH23 --- USH1C/USH1G
* USH1C/USH1G --- MYO1G group (MYO1G, MYO1D, MYO1H, MYO1C, MYO1E, MYO1A, MYO1B, MYO1F, MYO7A)
* CDH23 --- PCDH15
* PCDH15 --- the complex of LHFPL2 group (LHFPL2, LHFPL6, LHFPL4, LHFPL3, LHFPL5) + TMIE + TMC6 group (TMC6, TMC8, TMC2, TMC1, TMC5, TMC7, 109381443 [TMC]) + CIB2
* WNT16 group -> the complex of LRP6/LRP5 + FZD9 group
* the complex of LRP6/LRP5 + FZD9 group -> CTNNB1 (indirect effect)
* CTNNB1 -> the complex of LEF1 group + CREBBP/EP300
* the complex of DSG4 group (DSG4, DSG1, DSG2, DSG3) + DSC1/DSC2/109376625 [DSC3] --- the complex of PKP3/PKP1/PKP2 + DSP + JUP
* the complex of DSG4 group + DSC1/DSC2/109376625 [DSC3] -> GJA1/109373542 [GJA1]; SCN3B group (SCN3B, SCN1B, SCN2B, SCN4B, SCN5A) (indirect effect)
* the complex of PKP3/PKP1/PKP2 + DSP + JUP --- KRT25 group (KRT25, KRT28, KRT24, KRT18, KRT16, KRT34, KRT36, KRT80, KRT72, DES, VIM, 109395714 [KRT1], 109395738 [KRT1], 109371394 [KRT2])
* JUP -| CTNNB1
* DCHS1/DCHS2 --- FAT4
* FAT4 --- AMOTL2/AMOTL1; the complex of MPDZ + PALS1; ATN1/RERE
* CELSR3/CELSR2/CELSR1 --- the complex of CELSR3/CELSR2/CELSR1 + VANGL2/VANGL1
* FAT2/FAT1/FAT3 --- ATN1/RERE; ABI2 group (ABI2, NCKAP1L, NCKAP1, CYFIP1, CYFIP2, BRK1, WASF1); EVL/ENAH/VASP
* VANGL2/VANGL1 -> PRICKLE2 group (PRICKLE2, PRICKLE3, PRICKLE4, PRICKLE1)
* WNT5B/WNT5A/WNT11 -> the complex of CELSR3/CELSR2/CELSR1 + FZD9 group
* the complex of CELSR3/CELSR2/CELSR1 + FZD9 group -> the complex of DVL3/DVL1/DVL2 + ANKRD6
* the complex of DVL3/DVL1/DVL2 + ANKRD6 -> DAAM1/DAAM2
* the complex of DVL3/DVL1/DVL2 + ANKRD6 -> RAC1/RAC2/RAC3 (indirect effect)
* DAAM1/DAAM2 -+- RHOA
* RHOA -> MAPK8/MAPK9/109377948 [JNK] (indirect effect)
* RAC1/RAC2/RAC3 -> MAPK8/MAPK9/109377948 [JNK] (indirect effect)

## Genes
* WNT2 (109389334): protein Wnt-2 [K00182]
* WNT2B (109391554): protein Wnt-2b isoform X1 [K00182]
* WNT3A (109377253): protein Wnt-3a [K00312]
* WNT3 (109380253): proto-oncogene Wnt-3 isoform X1 [K00312]
* WNT4 (109396735): protein Wnt-4 [K00408]
* WNT5B (109388973): protein Wnt-5b [K00444]
* WNT5A (109389090): protein Wnt-5a isoform X1 [K00444]
* WNT6 (109380535): protein Wnt-6 isoform X1 [K00445]
* WNT7B (109387605): protein Wnt-7b isoform X1 [K00572]
* WNT7A (109390460): protein Wnt-7a isoform X1 [K00572]
* WNT8B (109379609): protein Wnt-8b [K00714]
* WNT8A (109392505): protein Wnt-8a isoform X1 [K00714]
* WNT9B (109380276): protein Wnt-9b [K01064]
* WNT9A (109392784): protein Wnt-9a isoform X1 [K01064]
* WNT10A (109380555): protein Wnt-10a [K01357]
* WNT10B (109393213): protein Wnt-10b [K01357]
* WNT11 (109386296): protein Wnt-11 [K01384]
* WNT16 (109371280): protein Wnt-16 [K01558]
* APC2 (109390647): adenomatous polyposis coli protein 2 isoform X1 [K02085]
* APC (109391522): adenomatous polyposis coli protein [K02085]
* CTNNB1 (109377341): catenin beta-1 [K02105]
* AXIN1 (109385980): axin-1 isoform X1 [K02157]
* FZD2 (109394953): frizzled-2 [K02235]
* FZD3 (109379491): frizzled-3 isoform X1 [K02329]
* DVL3 (109371312): segment polarity protein dishevelled homolog DVL-3 isoform X1 [K02353]
* DVL1 (109391189): segment polarity protein dishevelled homolog DVL-1 isoform X1 [K02353]
* DVL2 (109394615): segment polarity protein dishevelled homolog DVL-2 isoform X1 [K02353]
* FZD4 (109383276): frizzled-4 [K02354]
* FZD5 (109388314): frizzled-5 [K02375]
* FZD6 (109376300): frizzled-6 [K02376]
* FZD7 (109379180): frizzled-7 [K02432]
* FZD1 (109395312): frizzled-1 [K02432]
* NFKB1 (109372541): nuclear factor NF-kappa-B p105 subunit isoform X1 [K02580]
* TCF7 (109382635): transcription factor 7 isoform X1 [K02620]
* HRAS (109375639): GTPase HRas isoform X1 [K02833]
* 109385150: GTPase HRas-like [K02833]
* FZD9 (109384984): frizzled-9 [K02842]
* FZD10 (109396791): frizzled-10 [K02842]
* LRP6 (109383144): low-density lipoprotein receptor-related protein 6 isoform X1 [K03068]
* LRP5 (109389304): LOW QUALITY PROTEIN: low-density lipoprotein receptor-related protein 5-like [K03068]
* GSK3B (109388396): glycogen synthase kinase-3 beta isoform X1 [K03083; EC 2.7.11.26]
* WNT1 (109393219): proto-oncogene Wnt-1 [K03209]
* EGFR (109388365): epidermal growth factor receptor isoform X1 [K04361; EC 2.7.10.1]
* FGFR1 (109373149): fibroblast growth factor receptor 1 isoform X1 [K04362; EC 2.7.10.1]
* PDGFRA (109381815): platelet-derived growth factor receptor alpha isoform X1 [K04363; EC 2.7.10.1]
* RAF1 (109384548): RAF proto-oncogene serine/threonine-protein kinase isoform X1 [K04366; EC 2.7.11.1]
* MAP2K1 (109385252): dual specificity mitogen-activated protein kinase kinase 1 isoform X1 [K04368; EC 2.7.12.2]
* MAP2K2 (109388626): dual specificity mitogen-activated protein kinase kinase 2 [K04369; EC 2.7.12.2]
* MAPK3 (109385803): mitogen-activated protein kinase 3 isoform X1 [K04371; EC 2.7.11.24]
* MAPK1 (109394900): mitogen-activated protein kinase 1 [K04371; EC 2.7.11.24]
* AXIN2 (109380327): axin-2 isoform X1 [K04385]
* RAC1 (109380150): ras-related C3 botulinum toxin substrate 1 [K04392]
* CDC42 (109396744): cell division control protein 42 homolog isoform X1 [K04393]
* STK3 (109382813): serine/threonine-protein kinase 3 isoform X1 [K04412]
* TAOK2 (109385892): serine/threonine-protein kinase TAO2 isoform X1 [K04429; EC 2.7.11.1]
* TAOK3 (109386193): serine/threonine-protein kinase TAO3 [K04429; EC 2.7.11.1]
* TAOK1 (109386859): serine/threonine-protein kinase TAO1 [K04429; EC 2.7.11.1]
* MAP2K3 (109390353): dual specificity mitogen-activated protein kinase kinase 3 isoform X1 [K04432; EC 2.7.12.2]
* 109377948: mitogen-activated protein kinase 10 [K04440; EC 2.7.11.24]
* MAPK8 (109392215): mitogen-activated protein kinase 8 isoform X1 [K04440; EC 2.7.11.24]
* MAPK9 (109392748): mitogen-activated protein kinase 9 [K04440; EC 2.7.11.24]
* MAPK14 (109395979): mitogen-activated protein kinase 14 isoform X1 [K04441; EC 2.7.11.24]
* MAPK13 (109395980): mitogen-activated protein kinase 13 isoform X1 [K04441; EC 2.7.11.24]
* MAPK12 (109396629): mitogen-activated protein kinase 12 isoform X1 [K04441; EC 2.7.11.24]
* MAPK11 (109396630): mitogen-activated protein kinase 11 isoform X1 [K04441; EC 2.7.11.24]
* CHUK (109379632): inhibitor of nuclear factor kappa-B kinase subunit alpha isoform X1 [K04467; EC 2.7.11.10]
* TCF7L1 (109371340): transcription factor 7-like 1 isoform X1 [K04490]
* TCF7L2 (109384898): transcription factor 7-like 2 isoform X1 [K04491]
* LEF1 (109379461): lymphoid enhancer-binding factor 1 isoform X1 [K04492]
* CREBBP (109392135): CREB-binding protein isoform X1 [K04498; EC 2.3.1.48]
* EP300 (109392262): histone acetyltransferase p300 isoform X1 [K04498; EC 2.3.1.48]
* PSEN1 (109381602): presenilin-1 isoform X1 [K04505; EC 3.4.23.-]
* VANGL2 (109386513): vang-like [K04510]
* VANGL1 (109392816): vang-like [K04510]
* PRICKLE2 (109371534): prickle [K04511]
* PRICKLE3 (109374773): prickle [K04511]
* PRICKLE4 (109382870): prickle [K04511]
* PRICKLE1 (109392188): prickle [K04511]
* DAAM1 (109384578): dishevelled associated activator of morphogenesis [K04512]
* DAAM2 (109393789): dishevelled associated activator of morphogenesis [K04512]
* RHOA (109376114): transforming protein RhoA isoform X1 [K04513]
* ROCK1 (109388840): rho-associated protein kinase 1 isoform X1 [K04514; EC 2.7.11.39]
* PSEN2 (109391446): presenilin-2 [K04522; EC 3.4.23.-]
* CELSR1 (109387617): cadherin EGF LAG seven-pass G-type receptor 1 [K04600]
* CELSR2 (109375295): cadherin EGF LAG seven-pass G-type receptor 2 [K04601]
* CELSR3 (109376268): cadherin EGF LAG seven-pass G-type receptor 3 [K04602]
* NFKBIA (109383860): NF-kappa-B inhibitor alpha [K04734]
* RELA (109384322): transcription factor p65 isoform X1 [K04735]
* SCN5A (109393494): voltage-gated sodium channel type V alpha [K04838]
* SCN1B (109372054): voltage-gated sodium channel type I beta [K04845]
* SCN2B (109385322): voltage-gated sodium channel type II beta [K04846]
* SCN3B (109374045): voltage-gated sodium channel type III beta [K04847]
* SCN4B (109385273): voltage-gated sodium channel type IV beta [K04848]
* ERBB2 (109380800): receptor tyrosine-protein kinase erbB-2 isoform X1 [K05083; EC 2.7.10.1]
* IGF1R (109380372): insulin-like growth factor 1 receptor [K05087; EC 2.7.10.1]
* PDGFRB (109375002): platelet-derived growth factor receptor beta isoform X1 [K05089; EC 2.7.10.1]
* FLT4 (109392740): vascular endothelial growth factor receptor 3 isoform X1 [K05097; EC 2.7.10.1]
* KDR (109381812): vascular endothelial growth factor receptor 2 isoform X1 [K05098; EC 2.7.10.1]
* MET (109389346): hepatocyte growth factor receptor [K05099; EC 2.7.10.1]
* RYK (109389226): tyrosine-protein kinase RYK [K05128; EC 2.7.10.1]
* GABRA5 (109374350): gamma-aminobutyric acid receptor subunit alpha [K05175]
* 109375475: gamma-aminobutyric acid receptor subunit alpha [K05175]
* GABRA6 (109394209): gamma-aminobutyric acid receptor subunit alpha [K05175]
* GABRA3 (109394318): gamma-aminobutyric acid receptor subunit alpha [K05175]
* GABRA2 (109395050): gamma-aminobutyric acid receptor subunit alpha [K05175]
* GABRA4 (109395054): gamma-aminobutyric acid receptor subunit alpha [K05175]
* GABRB2 (109394217): gamma-aminobutyric acid receptor subunit beta [K05181]
* GABRB1 (109395052): gamma-aminobutyric acid receptor subunit beta [K05181]
* GABRB3 (109396145): gamma-aminobutyric acid receptor subunit beta [K05181]
* GABRD (109391153): gamma-aminobutyric acid receptor subunit delta [K05184]
* GABRE (109376303): gamma-aminobutyric acid receptor subunit epsilon [K05185]
* GABRG3 (109374352): gamma-aminobutyric acid receptor subunit gamma [K05186]
* GABRG2 (109375474): gamma-aminobutyric acid receptor subunit gamma [K05186]
* GABRG1 (109395049): gamma-aminobutyric acid receptor subunit gamma [K05186]
* 109377229: gamma-aminobutyric acid receptor subunit pi [K05189]
* GABRP (109379364): gamma-aminobutyric acid receptor subunit pi [K05189]
* GABRR3 (109373950): gamma-aminobutyric acid receptor subunit rho [K05190]
* 109389451: gamma-aminobutyric acid receptor subunit rho [K05190]
* GABRR1 (109389469): gamma-aminobutyric acid receptor subunit rho [K05190]
* GABRQ (109394322): gamma-aminobutyric acid receptor subunit theta [K05192]
* ATN1 (109373663): atrophin-1 (dentatorubral-pallidoluysian atrophy protein) [K05626]
* RERE (109381254): arginine-glutamic acid dipeptide repeats protein isoform X1 [K05628]
* CDH1 (109389333): cadherin-1 [K05689]
* CTNND1 (109371643): catenin delta-1 isoform X1 [K05690]
* 109373414: catenin alpha [K05691]
* CTNNA1 (109393040): catenin alpha-1 [K05691]
* ACTB (109380220): actin, cytoplasmic 1 [K05692]
* ACTG1 (109393048): actin, cytoplasmic 2 [K05692]
* ACTN1 (109382080): alpha-actinin-1 isoform X1 [K05699]
* ACTN4 (109395369): alpha-actinin-4 isoform X1 [K05699]
* VCL (109372637): vinculin isoform X1 [K05700]
* TJP1 (109380376): tight junction protein 1 [K05701]
* AFDN (109391697): afadin isoform X1 [K05702]
* PTK2 (109390857): focal adhesion kinase 1 isoform X1 [K05725; EC 2.7.10.2]
* 109374297: guanine nucleotide exchange factor VAV [K05730]
* 109375381: guanine nucleotide exchange factor VAV [K05730]
* VAV1 (109378054): proto-oncogene vav [K05730]
* VAV2 (109381168): guanine nucleotide exchange factor VAV2 isoform X1 [K05730]
* ARHGAP35 (109372218): rho GTPase-activating protein 35 [K05732]
* ENAH (109391467): protein enabled homolog isoform X1 [K05746]
* CYFIP1 (109374355): cytoplasmic FMR1-interacting protein 1 [K05749]
* CYFIP2 (109388894): cytoplasmic FMR1-interacting protein 2 [K05749]
* NCKAP1L (109391793): nck-associated protein 1-like [K05750]
* NCKAP1 (109392605): nck-associated protein 1 [K05750]
* ABI2 (109379234): abl interactor 2 isoform X1 [K05751]
* BRK1 (109387304): protein BRICK1 [K05752]
* WASF1 (109384767): wiskott-Aldrich syndrome protein family member 1 isoform X1 [K05753]
* 109376358: actin-related protein 2/3 complex subunit 5 [K05754]
* ARPC5 (109379174): actin-related protein 2/3 complex subunit 5 [K05754]
* ARPC5L (109391341): actin-related protein 2/3 complex subunit 5-like protein [K05754]
* ARPC4 (109390824): actin-related protein 2/3 complex subunit 4 [K05755]
* ARPC3 (109386042): actin-related protein 2/3 complex subunit 3 [K05756]
* ARPC1A (109379038): actin-related protein 2/3 complex subunit 1A [K05757]
* ARPC1B (109379053): actin-related protein 2/3 complex subunit 1B [K05757]
* ARPC2 (109380595): actin-related protein 2/3 complex subunit 2 [K05758]
* PTK2B (109379535): protein-tyrosine kinase 2-beta isoform X1 [K05871; EC 2.7.10.2]
* PALS1 (109382058): MAGUK p55 subfamily member 5 [K06091]
* MPDZ (109373397): multiple PDZ domain protein [K06095]
* AMOTL2 (109389246): angiomotin like [K06104]
* AMOTL1 (109390547): angiomotin like [K06104]
* PSENEN (109372064): presenilin enhancer 2 [K06170]
* NCSTN (109386491): nicastrin [K06171]
* APH1A (109372289): gamma-secretase subunit APH-1 [K06172]
* APH1B (109387105): gamma-secretase subunit APH-1 [K06172]
* PPP1CA (109384139): serine/threonine-protein phosphatase PP1-alpha catalytic subunit [K06269; EC 3.1.3.16]
* PPP1CB (109385685): serine/threonine-protein phosphatase PP1-beta catalytic subunit isoform X1 [K06269; EC 3.1.3.16]
* PPP1CC (109386108): serine/threonine-protein phosphatase PP1-gamma catalytic subunit isoform X1 [K06269; EC 3.1.3.16]
* VASP (109374736): vasodilator-stimulated phosphoprotein isoform X1 [K06274]
* CDH5 (109390219): cadherin-5 [K06533]
* YWHAE (109386914): 14-3-3 protein epsilon isoform X1 [K06630]
* MOB1A (109371191): MOB kinase activator 1 [K06685]
* MOB1B (109393721): MOB kinase activator 1 [K06685]
* ADAM10 (109390694): disintegrin and metalloproteinase domain-containing protein 10 isoform X1 [K06704; EC 3.4.24.81]
* CDH2 (109389219): cadherin 2, type 1, N-cadherin [K06736]
* CDH3 (109388542): cadherin 3, type 1, P-cadherin [K06796]
* CDH4 (109380022): cadherin 4, type 1, R-cadherin [K06797]
* CDH7 (109372549): cadherin 7, type 2 [K06799]
* CDH8 (109389920): cadherin 8, type 2 [K06800]
* CDH10 (109377777): cadherin 10, type 2, T2-cadherin [K06802]
* CDH11 (109390278): cadherin 11, type 2, OB-cadherin [K06803]
* CDH19 (109372547): cadherin 19, type 2 [K06806]
* CDH20 (109390777): cadherin 20, type 2 [K06807]
* CDH13 (109378590): cadherin 13, H-cadherin [K06808]
* CDH15 (109389165): cadherin 15, M-cadherin [K06809]
* CDH16 (109390326): cadherin 16, KSP-cadherin [K06810]
* CDH17 (109375311): cadherin 17, LI cadherin [K06811]
* CDH22 (109379977): cadherin 22 [K06812]
* CDH23 (109371875): cadherin 23 [K06813]
* IKBKB (109386279): inhibitor of nuclear factor kappa-B kinase subunit beta isoform X1 [K07209; EC 2.7.11.10]
* IKBKG (109377344): NF-kappa-B essential modulator isoform X1 [K07210]
* GJA1 (109372445): gap junction alpha-1 protein [K07372]
* 109373542: gap junction alpha-1 protein [K07372]
* DSG1 (109375984): desmoglein 1 [K07596]
* DSG2 (109375986): desmoglein 2 [K07597]
* DSG3 (109375982): desmoglein 3 [K07598]
* DSG4 (109375985): desmoglein 4 [K07599]
* DSC1 (109376626): desmocollin 1 [K07600]
* DSC2 (109376624): desmocollin 2 [K07601]
* 109376625: desmocollin 3 [K07602]
* KRT25 (109380712): keratin, type I cytoskeletal 25 [K07604]
* KRT28 (109380718): keratin, type I cytoskeletal 28 [K07604]
* KRT24 (109380805): keratin, type I cytoskeletal 24 [K07604]
* KRT18 (109391777): keratin, type I cytoskeletal 18 [K07604]
* KRT16 (109395713): keratin, type I cytoskeletal 16 [K07604]
* 109395714: keratin, type I cytoskeletal 42 [K07604]
* KRT34 (109395727): keratin, type I cuticular Ha4 [K07604]
* 109395738: keratin, type I cuticular Ha3-I [K07604]
* KRT36 (109395797): keratin, type I cuticular Ha6 isoform X1 [K07604]
* 109371394: keratin, type II cytoskeletal 5-like [K07605]
* KRT80 (109371425): keratin, type II cytoskeletal 80 isoform X1 [K07605]
* KRT72 (109391842): keratin, type II cytoskeletal 72 isoform X1 [K07605]
* VIM (109393566): vimentin [K07606]
* DES (109380576): desmin [K07610]
* KRAS (109389264): GTPase KRas isoform X1 [K07827]
* NRAS (109377015): GTPase NRas [K07828]
* RRAS (109391058): ras-related protein R-Ras [K07829]
* RRAS2 (109388269): ras-related protein R-Ras2 [K07830]
* MRAS (109394119): ras-related protein M-Ras isoform X1 [K07831]
* RAC2 (109394502): ras-related C3 botulinum toxin substrate 2 [K07860]
* RAC3 (109393041): ras-related C3 botulinum toxin substrate 3 isoform X1 [K07861]
* LATS1 (109380887): serine/threonine-protein kinase LATS1 [K08791; EC 2.7.11.1]
* LATS2 (109388031): serine/threonine-protein kinase LATS2 [K08791; EC 2.7.11.1]
* CSNK1A1 (109371742): casein kinase I isoform X1 [K08957; EC 2.7.11.1]
* TEAD1 (109388273): transcriptional enhancer factor TEF-1 isoform X1 [K09448]
* TEAD2 (109391117): transcriptional enhancer factor TEF-4 isoform X1 [K09448]
* TEAD3 (109392404): transcriptional enhancer factor TEF-5 [K09448]
* TEAD4 (109392483): transcriptional enhancer factor TEF-3 isoform X1 [K09448]
* JUP (109395757): junction plakoglobin [K10056]
* MYO1G (109373002): unconventional myosin-Ig isoform X1 [K10356]
* MYO1D (109385152): unconventional myosin-Id [K10356]
* MYO1H (109386153): unconventional myosin-Ih [K10356]
* MYO1C (109386919): unconventional myosin-Ic isoform X1 [K10356]
* MYO1E (109390705): unconventional myosin-Ie [K10356]
* MYO1A (109390710): unconventional myosin-Ia [K10356]
* MYO1B (109393282): unconventional myosin-Ib isoform X1 [K10356]
* MYO1F (109396078): unconventional myosin-If [K10356]
* MYO7A (109386316): unconventional myosin-VIIa [K10359]
* FMN1 (109386239): formin 1 [K10367]
* DSP (109395509): desmoplakin [K10381]
* PKP1 (109380415): plakophilin 1 [K10387]
* PKP2 (109372447): plakophilin 2 [K12642]
* ERBIN (109388059): erbin isoform X1 [K12796]
* PPP1R1B (109380840): protein phosphatase 1 regulatory subunit 1B [K15494]
* YWHAB (109379983): 14-3-3 protein beta/alpha [K16197]
* YWHAZ (109382800): 14-3-3 protein zeta/delta [K16197]
* YWHAQ (109386669): 14-3-3 protein theta [K16197]
* YWHAH (109383089): 14-3-3 protein eta [K16198]
* YWHAG (109385039): 14-3-3 protein gamma [K16198]
* 109392664: protocadherin beta-2-like [K16494]
* 109393534: protocadherin beta-18-like [K16494]
* 109392592: protocadherin gamma-B7-like [K16496]
* 109393460: protocadherin gamma subfamily C [K16497]
* PCDH7 (109374233): protocadherin-7 isoform X1 [K16498]
* PCDH20 (109376200): protocadherin-20 [K16498]
* PCDH9 (109376256): protocadherin-9 [K16498]
* 109392288: LOW QUALITY PROTEIN: protocadherin-11 X-linked-like [K16498]
* PCDH1 (109393609): protocadherin-1 isoform X1 [K16498]
* PCDH19 (109373129): protocadherin 12/17/18, delta 2 [K16499, K28837]
* PCDH18 (109374000): protocadherin 12/17/18, delta 2 [K16499]
* PCDH10 (109374134): protocadherin 12/17/18, delta 2 [K16499]
* PCDH8 (109386832): protocadherin 12/17/18, delta 2 [K16499]
* PCDH17 (109389941): protocadherin 12/17/18, delta 2 [K16499]
* PCDH12 (109394008): protocadherin 12/17/18, delta 2 [K16499]
* PCDH15 (109374943): protocadherin-15 [K16500]
* FAT2 (109373441): protocadherin Fat 1/3 [K16506]
* FAT1 (109376346): protocadherin Fat 1/3 [K16506]
* FAT3 (109393975): protocadherin Fat 1/3 [K16506]
* DCHS1 (109376534): protocadherin-16/23 [K16507]
* DCHS2 (109381999): protocadherin-16/23 [K16507]
* FAT4 (109374082): protocadherin Fat 4 [K16669]
* LIMD1 (109377556): LIM domain-containing protein 1 isoform X1 [K16682]
* WTIP (109389149): Wilms tumor protein 1-interacting protein [K16682]
* AJUBA (109393675): LIM domain-containing protein ajuba isoform X1 [K16682]
* NF2 (109383071): merlin [K16684]
* WWC1 (109379369): protein KIBRA [K16685]
* SAV1 (109375232): scaffold protein salvador [K16686]
* YAP1 (109375123): transcriptional coactivator YAP1 [K16687]
* WWTR1 (109375359): WW domain-containing transcription regulator protein 1 [K16820]
* ACTR2 (109379151): actin-related protein 2 isoform X1 [K17260]
* ROCK2 (109386644): rho-associated protein kinase 2 [K17388; EC 2.7.11.39]
* ACTR3 (109372864): actin-related protein 3 [K18584]
* 109382193: LOW QUALITY PROTEIN: actin-related protein 3B-like [K18584]
* ACTR3B (109389641): actin-related protein 3B [K18584]
* SHOC2 (109384889): leucine-rich repeat protein SHOC2 [K19613]
* ANKRD6 (109389456): ankyrin repeat domain-containing protein 6 [K21435]
* USH1C (109388098): harmonin [K21877]
* USH1G (109383626): Usher syndrome type-1G protein [K21878]
* 109381443: transmembrane channel-like protein [K21988]
* TMC6 (109383745): transmembrane channel-like protein [K21988]
* TMC8 (109383746): transmembrane channel-like protein [K21988]
* TMC2 (109384443): transmembrane channel-like protein [K21988]
* TMC1 (109386995): transmembrane channel-like protein [K21988]
* TMC5 (109395666): transmembrane channel-like protein [K21988]
* TMC7 (109395668): transmembrane channel-like protein [K21988]
* CDH26 (109380023): cadherin 26 [K22658]
* LIMA1 (109393245): LIM domain and actin-binding protein 1 [K23026]
* EVL (109381066): Ena/VASP-like protein [K23487]
* CTNND2 (109394935): catenin delta-2 [K23491]
* CIB2 (109381456): calcium and integrin-binding protein 2 [K23837]
* LHFPL2 (109381919): LHFPL tetraspan subfamily member protein [K23893]
* LHFPL6 (109386824): LHFPL tetraspan subfamily member protein [K23893]
* LHFPL4 (109387255): LHFPL tetraspan subfamily member protein [K23893]
* LHFPL3 (109389503): LHFPL tetraspan subfamily member protein [K23893]
* LHFPL5 (109395973): LHFPL tetraspan subfamily member protein [K23893]
* TMIE (109375646): transmembrane inner ear expressed protein [K23907]
* PKP3 (109375629): plakophilin 3 [K28841]
